A KEGG organism pathway
Organism: Pedobacter cryoconitis (Prokaryotes > Bacteria > Bacteroidota > Pedobacter)
Projected from a reference pathway through KEGG orthologs, so not all of it need apply to this organism.

Reactions:
  L-Glutamate => L-Glutamyl 5-phosphate. ATP + L-Glutamate <=> ADP + L-Glutamyl 5-phosphate (R00239, EC 2.7.2.11). Catalysed by glutamate 5-kinase: AY601_1408.
  L-Glutamyl 5-phosphate => L-Glutamate 5-semialdehyde. L-Glutamate 5-semialdehyde + Orthophosphate + NADP+ <=> L-Glutamyl 5-phosphate + NADPH + H+ (R03313, EC 1.2.1.41). Catalysed by glutamate-5-semialdehyde dehydrogenase: AY601_1409.

The pathway described above: Carbapenem biosynthesis - Pedobacter cryoconitis
KEGG pathway pcm00332
Class: Metabolism > Biosynthesis of other secondary metabolites

Carbapenems are broad-spectrum beta-lactam antibiotics, which are often considered as the antibiotics of last resort. A naturally occurring carbapenem, thienamycin, was first discovered in Streptomyces cattleya. This diagram shows how a simple carbapenem, carbapenem-3-carboxylate, is synthesized from malonyl-CoA and pyrroline-5-carboxylate. For structurally complex carbapenems, such as thienamycin, olivanic acid, epi-thienamycin and carbapenems of the OA-6129 group, uncertainty remains about the mechanism and timing for the inversion of the C-5 carbapenam bridgehead, the desaturation of the C-2/C-3 bond and the attachment of the C-2 and C-6 side chains.
